Protein translocation > chloroplast > thylakoid membrane SRP insertion system > membrane insertase (ALB3/ALB4)
Oryza sativa ssp. indica, MapMan bin assignment (PLAZA 5.0)

Identifier: 23.1.7.5
Parent bin: Protein translocation > chloroplast > thylakoid membrane SRP insertion system

Genes assigned to this bin (2):
- OsR498G0100183300.01
- OsR498G0307356900.01
